Lelliottia_amnigena_S31_bc31__testmultiplegenomes_RAST_fbamodel_SEED_model (TheMEMOLab/SalmonMicrobialGenomeAtlas_SMGA): Purine metabolism
Organism: Lelliottia amnigena
81 reactions and 132 genes.
The model file names no subsystems; reactions are grouped by the subsystem or pathway that their identifiers have in BiGG, VMH, KEGG or MetaCyc, so a group may be only a fragment of its pathway.

- ATP + AMP + H+ <=> 2 ADP in the cytosol_0. ATP:AMP phosphotransferase (EC 2.7.4.3), encoded by Lelliottia_amnigena_S31_bc31__testmultiplegenomes.RAST.CDS.466.
- ATP + Sulfate <=> PPi + APS in the cytosol_0. ATP:sulfate adenylyltransferase (EC 2.7.7.4), encoded by Lelliottia_amnigena_S31_bc31__testmultiplegenomes.RAST.CDS.3709 or Lelliottia_amnigena_S31_bc31__testmultiplegenomes.RAST.CDS.3710.
- ATP + APS => ADP + 3-phosphoadenylylsulfate + H+ in the cytosol_0. ATP:adenylylsulfate 3'-phosphotransferase (EC 2.7.1.25), encoded by Lelliottia_amnigena_S31_bc31__testmultiplegenomes.RAST.CDS.3711.
- H2O + XTP => PPi + 2 H+ + XMP in the cytosol_0. XTP pyrophosphohydrolase (EC 3.6.1.-, 3.6.1.19, 3.6.1.66), encoded by Lelliottia_amnigena_S31_bc31__testmultiplegenomes.RAST.CDS.3480.
- H2O + ATP + L-Glutamine + XMP => PPi + AMP + L-Glutamate + 3 H+ + GMP in the cytosol_0. Xanthosine-5'-phosphate:L-glutamine amido-ligase (AMP-forming) (EC 6.3.5.2), encoded by (Lelliottia_amnigena_S31_bc31__testmultiplegenomes.RAST.CDS.6741 or Lelliottia_amnigena_S31_bc31__testmultiplegenomes.RAST.CDS.6740) or (Lelliottia_amnigena_S31_bc31__testmultiplegenomes.RAST.CDS.6741 or Lelliottia_amnigena_S31_bc31__testmultiplegenomes.RAST.CDS.6740).
- NADPH + 2 H+ + GMP => NADP + NH3 + IMP in the cytosol_0. inosine 5 phosphate NADP plus oxidoreductase aminating (EC 1.6.6.8, 1.7.1.7), encoded by Lelliottia_amnigena_S31_bc31__testmultiplegenomes.RAST.CDS.951.
- GTP + L-Aspartate + IMP => Phosphate + GDP + 2 H+ + Adenylosuccinate in the cytosol_0. IMP:L-aspartate ligase (GDP-forming) (EC 6.3.4.4), encoded by Lelliottia_amnigena_S31_bc31__testmultiplegenomes.RAST.CDS.1503.
- Adenylosuccinate <=> AMP + Fumarate in the cytosol_0. N6 1 2 dicarboxyethylAMP AMP lyase fumarate forming (EC 4.3.2.2), encoded by (Lelliottia_amnigena_S31_bc31__testmultiplegenomes.RAST.CDS.4289 or Lelliottia_amnigena_S31_bc31__testmultiplegenomes.RAST.CDS.4290) or (Lelliottia_amnigena_S31_bc31__testmultiplegenomes.RAST.CDS.4290 or Lelliottia_amnigena_S31_bc31__testmultiplegenomes.RAST.CDS.4289).
- SAICAR <=> H+ + Fumarate + AICAR in the cytosol_0. 1 5 Phosphoribosyl 5 amino 4 N succinocarboxamide imidazole AMP lyase (EC 4.3.2.2), encoded by Lelliottia_amnigena_S31_bc31__testmultiplegenomes.RAST.CDS.4289 or Lelliottia_amnigena_S31_bc31__testmultiplegenomes.RAST.CDS.4290.
- PPi + H+ + AICAR <=> PRPP + 5-Amino-4-imidazolecarboxyamide in the cytosol_0. 1 5 Phosphoribosyl 5 amino 4 imidazolecarboxamide pyrophosphate phosphoribosyltransferase (EC 2.4.2.7), encoded by Lelliottia_amnigena_S31_bc31__testmultiplegenomes.RAST.CDS.481 or Lelliottia_amnigena_S31_bc31__testmultiplegenomes.RAST.CDS.483 or Lelliottia_amnigena_S31_bc31__testmultiplegenomes.RAST.CDS.480 or Lelliottia_amnigena_S31_bc31__testmultiplegenomes.RAST.CDS.482.
- PRPP + HYXN => PPi + H+ + IMP in the cytosol_0. IMP diphosphate phospho D ribosyltransferase (EC 2.4.2.8), encoded by Lelliottia_amnigena_S31_bc31__testmultiplegenomes.RAST.CDS.910.
- H2O + IMP => Phosphate + Inosine in the cytosol_0. Inosine 5'-monophosphate phosphohydrolase (EC 3.1.3.5, 3.1.3.99), encoded by Lelliottia_amnigena_S31_bc31__testmultiplegenomes.RAST.CDS.3720 or (Lelliottia_amnigena_S31_bc31__testmultiplegenomes.RAST.CDS.5865 or Lelliottia_amnigena_S31_bc31__testmultiplegenomes.RAST.CDS.5864 or Lelliottia_amnigena_S31_bc31__testmultiplegenomes.RAST.CDS.454 or Lelliottia_amnigena_S31_bc31__testmultiplegenomes.RAST.CDS.5866 or Lelliottia_amnigena_S31_bc31__testmultiplegenomes.RAST.CDS.455 or Lelliottia_amnigena_S31_bc31__testmultiplegenomes.RAST.CDS.5863 or Lelliottia_amnigena_S31_bc31__testmultiplegenomes.RAST.CDS.458 or Lelliottia_amnigena_S31_bc31__testmultiplegenomes.RAST.CDS.456) or (Lelliottia_amnigena_S31_bc31__testmultiplegenomes.RAST.CDS.6750 or Lelliottia_amnigena_S31_bc31__testmultiplegenomes.RAST.CDS.3720 or Lelliottia_amnigena_S31_bc31__testmultiplegenomes.RAST.CDS.2459 or Lelliottia_amnigena_S31_bc31__testmultiplegenomes.RAST.CDS.2458).
- Phosphate + Inosine <=> HYXN + Ribose 1-phosphate in the cytosol_0. inosine phosphate alpha D ribosyltransferase (EC 2.4.2.1, 2.4.2.15), encoded by Lelliottia_amnigena_S31_bc31__testmultiplegenomes.RAST.CDS.4453 or Lelliottia_amnigena_S31_bc31__testmultiplegenomes.RAST.CDS.1177.
- Phosphate + Deoxyinosine <=> HYXN + deoxyribose-1-phosphate in the cytosol_0. Deoxyinosine:orthophosphate ribosyltransferase (EC 2.4.2.1, 2.4.2.4), encoded by Lelliottia_amnigena_S31_bc31__testmultiplegenomes.RAST.CDS.1177 or Lelliottia_amnigena_S31_bc31__testmultiplegenomes.RAST.CDS.4453.
- Phosphate + Deoxyadenosine <=> Adenine + deoxyribose-1-phosphate in the cytosol_0. Deoxyadenosine:orthophosphate ribosyltransferase (EC 2.4.2.1), encoded by Lelliottia_amnigena_S31_bc31__testmultiplegenomes.RAST.CDS.4453 or Lelliottia_amnigena_S31_bc31__testmultiplegenomes.RAST.CDS.1177.
- H2O + AMP <=> ribose-5-phosphate + Adenine in the cytosol_0. AMP phosphoribohydrolase (EC 3.2.2.4), encoded by Lelliottia_amnigena_S31_bc31__testmultiplegenomes.RAST.CDS.7437 or Lelliottia_amnigena_S31_bc31__testmultiplegenomes.RAST.CDS.7438 or Lelliottia_amnigena_S31_bc31__testmultiplegenomes.RAST.CDS.7436.
- PRPP + Adenine => PPi + AMP + H+ in the cytosol_0. AMP diphosphate phospho D ribosyltransferase (EC 2.4.2.7, 2.4.2.8), encoded by Lelliottia_amnigena_S31_bc31__testmultiplegenomes.RAST.CDS.482 or Lelliottia_amnigena_S31_bc31__testmultiplegenomes.RAST.CDS.480 or Lelliottia_amnigena_S31_bc31__testmultiplegenomes.RAST.CDS.483 or Lelliottia_amnigena_S31_bc31__testmultiplegenomes.RAST.CDS.481.
- Phosphate + Adenosine <=> Adenine + Ribose 1-phosphate in the cytosol_0. Adenosine phosphate alpha D ribosyltransferase (EC 2.4.2.1), encoded by Lelliottia_amnigena_S31_bc31__testmultiplegenomes.RAST.CDS.4453 or Lelliottia_amnigena_S31_bc31__testmultiplegenomes.RAST.CDS.1177.
- Phosphate + Guanosine <=> Guanine + Ribose 1-phosphate in the cytosol_0. guanosine phosphate alpha D ribosyltransferase (EC 2.4.2.1, 2.4.2.15), encoded by Lelliottia_amnigena_S31_bc31__testmultiplegenomes.RAST.CDS.4453 or Lelliottia_amnigena_S31_bc31__testmultiplegenomes.RAST.CDS.1177.
- PRPP + Guanine => PPi + H+ + GMP in the cytosol_0. GMP diphosphate 5 phospho alpha D ribosyltransferase (EC 2.4.2.22, 2.4.2.7, 2.4.2.8), encoded by Lelliottia_amnigena_S31_bc31__testmultiplegenomes.RAST.CDS.910 or Lelliottia_amnigena_S31_bc31__testmultiplegenomes.RAST.CDS.745.
- H2O + GMP => Phosphate + Guanosine in the cytosol_0. Guanosine 5'-monophosphate phosphohydrolase (EC 3.1.3.5), encoded by Lelliottia_amnigena_S31_bc31__testmultiplegenomes.RAST.CDS.3720 or (Lelliottia_amnigena_S31_bc31__testmultiplegenomes.RAST.CDS.5866 or Lelliottia_amnigena_S31_bc31__testmultiplegenomes.RAST.CDS.454 or Lelliottia_amnigena_S31_bc31__testmultiplegenomes.RAST.CDS.5865 or Lelliottia_amnigena_S31_bc31__testmultiplegenomes.RAST.CDS.5864 or Lelliottia_amnigena_S31_bc31__testmultiplegenomes.RAST.CDS.456 or Lelliottia_amnigena_S31_bc31__testmultiplegenomes.RAST.CDS.458 or Lelliottia_amnigena_S31_bc31__testmultiplegenomes.RAST.CDS.455 or Lelliottia_amnigena_S31_bc31__testmultiplegenomes.RAST.CDS.5863) or (Lelliottia_amnigena_S31_bc31__testmultiplegenomes.RAST.CDS.2459 or Lelliottia_amnigena_S31_bc31__testmultiplegenomes.RAST.CDS.2458 or Lelliottia_amnigena_S31_bc31__testmultiplegenomes.RAST.CDS.6750 or Lelliottia_amnigena_S31_bc31__testmultiplegenomes.RAST.CDS.3720).
- ATP + Guanosine => ADP + H+ + GMP in the cytosol_0. ATP guanosine 5 phosphotransferase (EC 2.7.1.73), encoded by Lelliottia_amnigena_S31_bc31__testmultiplegenomes.RAST.CDS.464 or Lelliottia_amnigena_S31_bc31__testmultiplegenomes.RAST.CDS.463.
- ATP + H+ + GMP <=> ADP + GDP in the cytosol_0. ATP GMP phosphotransferase (EC 2.7.4.8), encoded by Lelliottia_amnigena_S31_bc31__testmultiplegenomes.RAST.CDS.1992.
- Phosphate + Deoxyguanosine <=> Guanine + deoxyribose-1-phosphate in the cytosol_0. Deoxyguanosine:orthophosphate ribosyltransferase (EC 2.4.2.1, 2.4.2.4), encoded by Lelliottia_amnigena_S31_bc31__testmultiplegenomes.RAST.CDS.1177 or Lelliottia_amnigena_S31_bc31__testmultiplegenomes.RAST.CDS.4453.
- H2O + H+ + Guanine => NH3 + XAN in the cytosol_0. Guanine aminohydrolase (EC 3.5.4.3), encoded by Lelliottia_amnigena_S31_bc31__testmultiplegenomes.RAST.CDS.2627 or Lelliottia_amnigena_S31_bc31__testmultiplegenomes.RAST.CDS.2629 or Lelliottia_amnigena_S31_bc31__testmultiplegenomes.RAST.CDS.2628.
- PRPP + XAN => PPi + H+ + XMP in the cytosol_0. XMP:pyrophosphate phosphoribosyltransferase (EC 2.4.2.22, 2.4.2.8), encoded by Lelliottia_amnigena_S31_bc31__testmultiplegenomes.RAST.CDS.745.
- H2O + XMP => Phosphate + Xanthosine in the cytosol_0. Xanthosine 5'-phosphate phosphohydrolase (EC 3.1.3.5), encoded by Lelliottia_amnigena_S31_bc31__testmultiplegenomes.RAST.CDS.3720 or (Lelliottia_amnigena_S31_bc31__testmultiplegenomes.RAST.CDS.454 or Lelliottia_amnigena_S31_bc31__testmultiplegenomes.RAST.CDS.5865 or Lelliottia_amnigena_S31_bc31__testmultiplegenomes.RAST.CDS.5864 or Lelliottia_amnigena_S31_bc31__testmultiplegenomes.RAST.CDS.5866 or Lelliottia_amnigena_S31_bc31__testmultiplegenomes.RAST.CDS.458 or Lelliottia_amnigena_S31_bc31__testmultiplegenomes.RAST.CDS.455 or Lelliottia_amnigena_S31_bc31__testmultiplegenomes.RAST.CDS.5863 or Lelliottia_amnigena_S31_bc31__testmultiplegenomes.RAST.CDS.456) or (Lelliottia_amnigena_S31_bc31__testmultiplegenomes.RAST.CDS.6750 or Lelliottia_amnigena_S31_bc31__testmultiplegenomes.RAST.CDS.3720 or Lelliottia_amnigena_S31_bc31__testmultiplegenomes.RAST.CDS.2459 or Lelliottia_amnigena_S31_bc31__testmultiplegenomes.RAST.CDS.2458).
- Phosphate + Xanthosine <=> XAN + Ribose 1-phosphate in the cytosol_0. Xanthosine:orthophosphate ribosyltransferase (EC 2.4.2.-, 2.4.2.1), encoded by Lelliottia_amnigena_S31_bc31__testmultiplegenomes.RAST.CDS.1177 or Lelliottia_amnigena_S31_bc31__testmultiplegenomes.RAST.CDS.4453.
- H2O + NAD + IMP <=> NADH + H+ + XMP in the cytosol_0. IMP:NAD+ oxidoreductase (EC 1.1.1.205), encoded by Lelliottia_amnigena_S31_bc31__testmultiplegenomes.RAST.CDS.6739.
- ATP + Inosine => ADP + H+ + IMP in the cytosol_0. ATP:inosine 5'-phosphotransferase (EC 2.7.1.73), encoded by Lelliottia_amnigena_S31_bc31__testmultiplegenomes.RAST.CDS.463 or Lelliottia_amnigena_S31_bc31__testmultiplegenomes.RAST.CDS.464.
- H2O + IMP <=> FAICAR in the cytosol_0. IMP 1,2-hydrolase (decyclizing) (EC 2.1.2.3, 3.5.4.10), encoded by Lelliottia_amnigena_S31_bc31__testmultiplegenomes.RAST.CDS.1743 or Lelliottia_amnigena_S31_bc31__testmultiplegenomes.RAST.CDS.1744 or Lelliottia_amnigena_S31_bc31__testmultiplegenomes.RAST.CDS.1742.
- 10-Formyltetrahydrofolate + AICAR <=> Tetrahydrofolate + FAICAR in the cytosol_0. 10 Formyltetrahydrofolate 5 phosphoribosyl 5 amino 4 imidazolecarboxamide formyltransferase (EC 2.1.2.3), encoded by Lelliottia_amnigena_S31_bc31__testmultiplegenomes.RAST.CDS.1743 or Lelliottia_amnigena_S31_bc31__testmultiplegenomes.RAST.CDS.1742 or Lelliottia_amnigena_S31_bc31__testmultiplegenomes.RAST.CDS.1744.
- 10-Formyltetrahydrofolate + GAR <=> H+ + Tetrahydrofolate + N-Formyl-GAR in the cytosol_0. 10 Formyltetrahydrofolate 5 phosphoribosylglycinamide formyltransferase (EC 2.1.2.2), encoded by Lelliottia_amnigena_S31_bc31__testmultiplegenomes.RAST.CDS.6752.
- H2O + ATP + L-Glutamine + N-Formyl-GAR => ADP + Phosphate + L-Glutamate + H+ + 5'-Phosphoribosylformylglycinamidine in the cytosol_0. 5 Phosphoribosylformylglycinamide L glutamine amido ligase ADP forming (EC 6.3.5.3), encoded by (Lelliottia_amnigena_S31_bc31__testmultiplegenomes.RAST.CDS.6673 or Lelliottia_amnigena_S31_bc31__testmultiplegenomes.RAST.CDS.6674 or Lelliottia_amnigena_S31_bc31__testmultiplegenomes.RAST.CDS.6672 or Lelliottia_amnigena_S31_bc31__testmultiplegenomes.RAST.CDS.6675) and (Lelliottia_amnigena_S31_bc31__testmultiplegenomes.RAST.CDS.6674 or Lelliottia_amnigena_S31_bc31__testmultiplegenomes.RAST.CDS.6673 or Lelliottia_amnigena_S31_bc31__testmultiplegenomes.RAST.CDS.6675 or Lelliottia_amnigena_S31_bc31__testmultiplegenomes.RAST.CDS.6672).
- ATP + 5'-Phosphoribosylformylglycinamidine => ADP + Phosphate + H+ + AIR in the cytosol_0. 2 Formamido N1 5 phosphoribosylacetamidine cyclo ligase ADP forming (EC 6.3.3.1), encoded by Lelliottia_amnigena_S31_bc31__testmultiplegenomes.RAST.CDS.6754 or Lelliottia_amnigena_S31_bc31__testmultiplegenomes.RAST.CDS.6753.
- ATP + H2CO3 + AIR => ADP + Phosphate + H+ + 5-phosphoribosyl-5-carboxyaminoimidazole in the cytosol_0. 5 amino 1 5 phospho D ribosylimidazole carbon dioxide ligase ADP forming (EC 6.3.4.18), encoded by Lelliottia_amnigena_S31_bc31__testmultiplegenomes.RAST.CDS.404 or Lelliottia_amnigena_S31_bc31__testmultiplegenomes.RAST.CDS.403 or Lelliottia_amnigena_S31_bc31__testmultiplegenomes.RAST.CDS.405.
- 5-phosphoribosyl-5-carboxyaminoimidazole <=> 5'-Phosphoribosyl-4-carboxy-5-aminoimidazole in the cytosol_0. 5-carboxyamino-1-(5-phospho-D-ribosyl)imidazole carboxymutase (EC 5.4.99.18), encoded by Lelliottia_amnigena_S31_bc31__testmultiplegenomes.RAST.CDS.402 or Lelliottia_amnigena_S31_bc31__testmultiplegenomes.RAST.CDS.401.
- ATP + L-Aspartate + 5'-Phosphoribosyl-4-carboxy-5-aminoimidazole => ADP + Phosphate + H+ + SAICAR in the cytosol_0. 1 5 Phosphoribosyl 5 amino 4 carboxyimidazole L aspartate ligase ADP forming (EC 6.3.2.6), encoded by Lelliottia_amnigena_S31_bc31__testmultiplegenomes.RAST.CDS.6773.
- H2O + L-Glutamine + PRPP => PPi + L-Glutamate + H+ + 5-Phosphoribosylamine in the cytosol_0. 5 phosphoribosylamine diphosphate phospho alpha D ribosyltransferase glutamate amidating (EC 2.4.2.14), encoded by Lelliottia_amnigena_S31_bc31__testmultiplegenomes.RAST.CDS.6948 or Lelliottia_amnigena_S31_bc31__testmultiplegenomes.RAST.CDS.6947.
- ATP + Glycine + 5-Phosphoribosylamine => ADP + Phosphate + H+ + GAR in the cytosol_0. 5-Phospho-D-ribosylamine:glycine ligase (ADP-forming) (EC 6.3.4.13), encoded by Lelliottia_amnigena_S31_bc31__testmultiplegenomes.RAST.CDS.1745 or Lelliottia_amnigena_S31_bc31__testmultiplegenomes.RAST.CDS.1746 or Lelliottia_amnigena_S31_bc31__testmultiplegenomes.RAST.CDS.1747.
- GTP + trdrd => H2O + dGTP + trdox in the cytosol_0. 2 Deoxyguanosine 5 triphosphate oxydized thioredoxin 2 oxidoreductase (EC 1.17.4.2), encoded by Lelliottia_amnigena_S31_bc31__testmultiplegenomes.RAST.CDS.1383 or Lelliottia_amnigena_S31_bc31__testmultiplegenomes.RAST.CDS.1386 or Lelliottia_amnigena_S31_bc31__testmultiplegenomes.RAST.CDS.1384 or Lelliottia_amnigena_S31_bc31__testmultiplegenomes.RAST.CDS.1385.
- Pyruvate + dGTP <=> Phosphoenolpyruvate + H+ + dGDP in the cytosol_0. dGTP pyruvate 2 O phosphotransferase (EC 2.7.1.40), encoded by Lelliottia_amnigena_S31_bc31__testmultiplegenomes.RAST.CDS.3968 or Lelliottia_amnigena_S31_bc31__testmultiplegenomes.RAST.CDS.7779.
- Pyruvate + dATP <=> Phosphoenolpyruvate + H+ + dADP in the cytosol_0. dATP pyruvate 2 O phosphotransferase (EC 2.7.1.40), encoded by Lelliottia_amnigena_S31_bc31__testmultiplegenomes.RAST.CDS.3968 or Lelliottia_amnigena_S31_bc31__testmultiplegenomes.RAST.CDS.7779.
- ATP + H+ + dAMP <=> ADP + dADP in the cytosol_0. ATP dAMP phosphotransferase (EC 2.7.4.11, 2.7.4.3), encoded by Lelliottia_amnigena_S31_bc31__testmultiplegenomes.RAST.CDS.466.
- ATP + dADP <=> ADP + dATP in the cytosol_0. ATP dADP phosphotransferase (EC 2.7.4.6), encoded by Lelliottia_amnigena_S31_bc31__testmultiplegenomes.RAST.CDS.6724 or Lelliottia_amnigena_S31_bc31__testmultiplegenomes.RAST.CDS.6725.
- ATP + H+ + dGMP <=> ADP + dGDP in the cytosol_0. ATP:(d)GMP phosphotransferase (EC 2.7.4.12, 2.7.4.8), encoded by Lelliottia_amnigena_S31_bc31__testmultiplegenomes.RAST.CDS.1992.
- ATP + dGDP <=> ADP + dGTP in the cytosol_0. ATP dGDP phosphotransferase (EC 2.7.4.6), encoded by Lelliottia_amnigena_S31_bc31__testmultiplegenomes.RAST.CDS.6725 or Lelliottia_amnigena_S31_bc31__testmultiplegenomes.RAST.CDS.6724.
- H2O + dGTP <=> Deoxyguanosine + Triphosphate in the cytosol_0. dGTP triphosphohydrolase (EC 3.1.5.1), encoded by Lelliottia_amnigena_S31_bc31__testmultiplegenomes.RAST.CDS.868 or Lelliottia_amnigena_S31_bc31__testmultiplegenomes.RAST.CDS.869.
- H2O + dGTP => PPi + 2 H+ + dGMP in the cytosol_0. 2 Deoxyguanosine 5 triphosphate diphosphohydrolase (EC 3.6.1.-, 3.6.1.19), encoded by Lelliottia_amnigena_S31_bc31__testmultiplegenomes.RAST.CDS.3690.
- H2O + dGMP => Phosphate + Deoxyguanosine in the cytosol_0. 2'-Deoxyguanosine 5'-monophosphate phosphohydrolase (EC 3.1.3.5), encoded by (Lelliottia_amnigena_S31_bc31__testmultiplegenomes.RAST.CDS.6750 or Lelliottia_amnigena_S31_bc31__testmultiplegenomes.RAST.CDS.3720 or Lelliottia_amnigena_S31_bc31__testmultiplegenomes.RAST.CDS.2459 or Lelliottia_amnigena_S31_bc31__testmultiplegenomes.RAST.CDS.2458) or Lelliottia_amnigena_S31_bc31__testmultiplegenomes.RAST.CDS.3720 or (Lelliottia_amnigena_S31_bc31__testmultiplegenomes.RAST.CDS.458 or Lelliottia_amnigena_S31_bc31__testmultiplegenomes.RAST.CDS.5863 or Lelliottia_amnigena_S31_bc31__testmultiplegenomes.RAST.CDS.455 or Lelliottia_amnigena_S31_bc31__testmultiplegenomes.RAST.CDS.456 or Lelliottia_amnigena_S31_bc31__testmultiplegenomes.RAST.CDS.454 or Lelliottia_amnigena_S31_bc31__testmultiplegenomes.RAST.CDS.5864 or Lelliottia_amnigena_S31_bc31__testmultiplegenomes.RAST.CDS.5865 or Lelliottia_amnigena_S31_bc31__testmultiplegenomes.RAST.CDS.5866).
- ATP + GDP <=> ADP + GTP in the cytosol_0. ATP GDP phosphotransferase (EC 2.7.4.6), encoded by Lelliottia_amnigena_S31_bc31__testmultiplegenomes.RAST.CDS.6725 or Lelliottia_amnigena_S31_bc31__testmultiplegenomes.RAST.CDS.6724.
- H2O + AMP => Phosphate + Adenosine in the cytosol_0. Adenosine 5'-monophosphate phosphohydrolase (EC 3.1.3.5), encoded by Lelliottia_amnigena_S31_bc31__testmultiplegenomes.RAST.CDS.101 or Lelliottia_amnigena_S31_bc31__testmultiplegenomes.RAST.CDS.2787 or Lelliottia_amnigena_S31_bc31__testmultiplegenomes.RAST.CDS.3720 or (Lelliottia_amnigena_S31_bc31__testmultiplegenomes.RAST.CDS.458 or Lelliottia_amnigena_S31_bc31__testmultiplegenomes.RAST.CDS.455 or Lelliottia_amnigena_S31_bc31__testmultiplegenomes.RAST.CDS.5863 or Lelliottia_amnigena_S31_bc31__testmultiplegenomes.RAST.CDS.456 or Lelliottia_amnigena_S31_bc31__testmultiplegenomes.RAST.CDS.454 or Lelliottia_amnigena_S31_bc31__testmultiplegenomes.RAST.CDS.5865 or Lelliottia_amnigena_S31_bc31__testmultiplegenomes.RAST.CDS.5864 or Lelliottia_amnigena_S31_bc31__testmultiplegenomes.RAST.CDS.5866).
- H2O + H+ + Adenosine => NH3 + Inosine in the cytosol_0. Adenosine aminohydrolase (EC 3.5.4.4), encoded by Lelliottia_amnigena_S31_bc31__testmultiplegenomes.RAST.CDS.3863 or Lelliottia_amnigena_S31_bc31__testmultiplegenomes.RAST.CDS.3864.
- H2O + AppppA => 2 ADP in the cytosol_0. P1 P4 bis5 adenosyl tetraphosphate nucleotidebisphosphohydrolase (EC 3.6.1.41), encoded by Lelliottia_amnigena_S31_bc31__testmultiplegenomes.RAST.CDS.1063 or Lelliottia_amnigena_S31_bc31__testmultiplegenomes.RAST.CDS.1062.
- H2O + GDP => Phosphate + 2 H+ + GMP in the cytosol_0. GDP phosphohydrolase (EC 3.6.1.42, 3.6.1.5, 3.6.1.6), encoded by Lelliottia_amnigena_S31_bc31__testmultiplegenomes.RAST.CDS.1921 or Lelliottia_amnigena_S31_bc31__testmultiplegenomes.RAST.CDS.1922.
- H2O + ADPribose => AMP + 2 H+ + ribose-5-phosphate in the cytosol_0. ADPribose ribophosphohydrolase (EC 3.6.1.-, 3.6.1.13, 3.6.1.21), encoded by Lelliottia_amnigena_S31_bc31__testmultiplegenomes.RAST.CDS.3292.
- ADP + trdrd => H2O + dADP + trdox in the cytosol_0. 2 Deoxyadenosine 5 diphosphate oxidized thioredoxin 2 oxidoreductase (EC 1.17.4.1), encoded by ((Lelliottia_amnigena_S31_bc31__testmultiplegenomes.RAST.CDS.6340 or Lelliottia_amnigena_S31_bc31__testmultiplegenomes.RAST.CDS.6394 or Lelliottia_amnigena_S31_bc31__testmultiplegenomes.RAST.CDS.6392 or Lelliottia_amnigena_S31_bc31__testmultiplegenomes.RAST.CDS.6338 or Lelliottia_amnigena_S31_bc31__testmultiplegenomes.RAST.CDS.6393 or Lelliottia_amnigena_S31_bc31__testmultiplegenomes.RAST.CDS.6342 or Lelliottia_amnigena_S31_bc31__testmultiplegenomes.RAST.CDS.6390 or Lelliottia_amnigena_S31_bc31__testmultiplegenomes.RAST.CDS.6395 or Lelliottia_amnigena_S31_bc31__testmultiplegenomes.RAST.CDS.6341 or Lelliottia_amnigena_S31_bc31__testmultiplegenomes.RAST.CDS.6343 or Lelliottia_amnigena_S31_bc31__testmultiplegenomes.RAST.CDS.6339 or Lelliottia_amnigena_S31_bc31__testmultiplegenomes.RAST.CDS.6391) and (Lelliottia_amnigena_S31_bc31__testmultiplegenomes.RAST.CDS.6346 or Lelliottia_amnigena_S31_bc31__testmultiplegenomes.RAST.CDS.6345 or Lelliottia_amnigena_S31_bc31__testmultiplegenomes.RAST.CDS.6388 or Lelliottia_amnigena_S31_bc31__testmultiplegenomes.RAST.CDS.6389) and (Lelliottia_amnigena_S31_bc31__testmultiplegenomes.RAST.CDS.6337 or Lelliottia_amnigena_S31_bc31__testmultiplegenomes.RAST.CDS.6396)) or (Lelliottia_amnigena_S31_bc31__testmultiplegenomes.RAST.CDS.7048 or Lelliottia_amnigena_S31_bc31__testmultiplegenomes.RAST.CDS.7049) or (Lelliottia_amnigena_S31_bc31__testmultiplegenomes.RAST.CDS.7051 or Lelliottia_amnigena_S31_bc31__testmultiplegenomes.RAST.CDS.7052 or Lelliottia_amnigena_S31_bc31__testmultiplegenomes.RAST.CDS.7050).
- Pyruvate + GTP => GDP + Phosphoenolpyruvate + H+ in the cytosol_0. GTP pyruvate 2 O phosphotransferase (EC 2.7.1.40), encoded by Lelliottia_amnigena_S31_bc31__testmultiplegenomes.RAST.CDS.7779 or Lelliottia_amnigena_S31_bc31__testmultiplegenomes.RAST.CDS.3968.
- ATP + GTP => AMP + 2 H+ + Guanosine 5'-triphosphate,3'-diphosphate in the cytosol_0. ATP GTP 3 diphosphotransferase (EC 2.7.6.5), encoded by (Lelliottia_amnigena_S31_bc31__testmultiplegenomes.RAST.CDS.3689 or Lelliottia_amnigena_S31_bc31__testmultiplegenomes.RAST.CDS.3688) or (Lelliottia_amnigena_S31_bc31__testmultiplegenomes.RAST.CDS.1994 or Lelliottia_amnigena_S31_bc31__testmultiplegenomes.RAST.CDS.1995 or Lelliottia_amnigena_S31_bc31__testmultiplegenomes.RAST.CDS.1996).
- H2O + Guanosine 5'-triphosphate,3'-diphosphate => Phosphate + H+ + Guanosine 3',5'-bis(diphosphate) in the cytosol_0. Guanosine 3'-diphosphate 5'-triphosphate 5'-phosphohydrolase (EC 3.6.1.11, 3.6.1.40), encoded by Lelliottia_amnigena_S31_bc31__testmultiplegenomes.RAST.CDS.2458 or Lelliottia_amnigena_S31_bc31__testmultiplegenomes.RAST.CDS.2459.
- H2O + Guanosine 3',5'-bis(diphosphate) => PPi + GDP in the cytosol_0. guanosine 3 5 bisdiphosphate 3 diphosphohydrolase (EC 3.1.7.2), encoded by Lelliottia_amnigena_S31_bc31__testmultiplegenomes.RAST.CDS.1996 or Lelliottia_amnigena_S31_bc31__testmultiplegenomes.RAST.CDS.1995 or Lelliottia_amnigena_S31_bc31__testmultiplegenomes.RAST.CDS.1994.
- ATP => PPi + H+ + cAMP in the cytosol_0. ATP diphosphate lyase cyclizing 3 5 cyclic AMP forming (EC 4.6.1.1), encoded by Lelliottia_amnigena_S31_bc31__testmultiplegenomes.RAST.CDS.2491.
- H2O + cAMP <=> AMP + H+ in the cytosol_0. Adenosine 3',5'-phosphate 5'-nucleotidohydrolase (EC 3.1.4.17, 3.1.4.53), encoded by Lelliottia_amnigena_S31_bc31__testmultiplegenomes.RAST.CDS.3294.
- H2O + 2 H+ + Urea => CO2 + 2 NH3 in the cytosol_0. Urea amidohydrolase (EC 3.5.1.5), encoded by (Lelliottia_amnigena_S31_bc31__testmultiplegenomes.RAST.CDS.3264 and (Lelliottia_amnigena_S31_bc31__testmultiplegenomes.RAST.CDS.3266 or Lelliottia_amnigena_S31_bc31__testmultiplegenomes.RAST.CDS.3265) and Lelliottia_amnigena_S31_bc31__testmultiplegenomes.RAST.CDS.3263 and (Lelliottia_amnigena_S31_bc31__testmultiplegenomes.RAST.CDS.3271 or Lelliottia_amnigena_S31_bc31__testmultiplegenomes.RAST.CDS.3272)) or ((Lelliottia_amnigena_S31_bc31__testmultiplegenomes.RAST.CDS.3268 or Lelliottia_amnigena_S31_bc31__testmultiplegenomes.RAST.CDS.3267) and Lelliottia_amnigena_S31_bc31__testmultiplegenomes.RAST.CDS.3269 and Lelliottia_amnigena_S31_bc31__testmultiplegenomes.RAST.CDS.3270).
- H2O + 2',3'-Cyclic AMP => H+ + 3'-AMP in the cytosol_0. 2',3'-Cyclic AMP 3'-nucleotidohydrolase (EC 3.1.4.16), encoded by Lelliottia_amnigena_S31_bc31__testmultiplegenomes.RAST.CDS.1452.
- H2O + 2',3'-Cyclic GMP => H+ + Gp in the cytosol_0. 2',3'-Cyclic GMP 3'-nucleotidohydrolase (EC 3.1.4.16), encoded by Lelliottia_amnigena_S31_bc31__testmultiplegenomes.RAST.CDS.1452.
- H2O + GTP => Phosphate + GDP + H+ in the cytosol_0. GTP phosphohydrolase (vesicle-releasing) (EC 3.6.1.15, 3.6.1.5, 3.6.5.1), encoded by Lelliottia_amnigena_S31_bc31__testmultiplegenomes.RAST.CDS.1529 or Lelliottia_amnigena_S31_bc31__testmultiplegenomes.RAST.CDS.1530.
- H2O + dAMP => Phosphate + Deoxyadenosine in the cytosol_0. 2'-Deoxyadenosine 5'-monophosphate phosphohydrolase (EC 3.1.3.5), encoded by (Lelliottia_amnigena_S31_bc31__testmultiplegenomes.RAST.CDS.454 or Lelliottia_amnigena_S31_bc31__testmultiplegenomes.RAST.CDS.5865 or Lelliottia_amnigena_S31_bc31__testmultiplegenomes.RAST.CDS.5864 or Lelliottia_amnigena_S31_bc31__testmultiplegenomes.RAST.CDS.5866 or Lelliottia_amnigena_S31_bc31__testmultiplegenomes.RAST.CDS.458 or Lelliottia_amnigena_S31_bc31__testmultiplegenomes.RAST.CDS.455 or Lelliottia_amnigena_S31_bc31__testmultiplegenomes.RAST.CDS.5863 or Lelliottia_amnigena_S31_bc31__testmultiplegenomes.RAST.CDS.456) or Lelliottia_amnigena_S31_bc31__testmultiplegenomes.RAST.CDS.3720 or (Lelliottia_amnigena_S31_bc31__testmultiplegenomes.RAST.CDS.6750 or Lelliottia_amnigena_S31_bc31__testmultiplegenomes.RAST.CDS.3720 or Lelliottia_amnigena_S31_bc31__testmultiplegenomes.RAST.CDS.2459 or Lelliottia_amnigena_S31_bc31__testmultiplegenomes.RAST.CDS.2458).
- H2O + H+ + Deoxyadenosine => NH3 + Deoxyinosine in the cytosol_0. Deoxyadenosine aminohydrolase (EC 3.5.4.4), encoded by Lelliottia_amnigena_S31_bc31__testmultiplegenomes.RAST.CDS.3863 or Lelliottia_amnigena_S31_bc31__testmultiplegenomes.RAST.CDS.3864.
- H2O + GTP => PPi + 2 H+ + GMP in the cytosol_0. GTP diphosphohydrolase diphosphate forming (EC 3.6.1.19, 3.6.1.8), encoded by Lelliottia_amnigena_S31_bc31__testmultiplegenomes.RAST.CDS.3690.
- GDP + trdrd => H2O + dGDP + trdox in the cytosol_0. 2 Deoxyguanosine 5 diphosphate oxidized thioredoxin 2 oxidoreductase (EC 1.17.4.1), encoded by ((Lelliottia_amnigena_S31_bc31__testmultiplegenomes.RAST.CDS.6395 or Lelliottia_amnigena_S31_bc31__testmultiplegenomes.RAST.CDS.6390 or Lelliottia_amnigena_S31_bc31__testmultiplegenomes.RAST.CDS.6391 or Lelliottia_amnigena_S31_bc31__testmultiplegenomes.RAST.CDS.6341 or Lelliottia_amnigena_S31_bc31__testmultiplegenomes.RAST.CDS.6343 or Lelliottia_amnigena_S31_bc31__testmultiplegenomes.RAST.CDS.6339 or Lelliottia_amnigena_S31_bc31__testmultiplegenomes.RAST.CDS.6340 or Lelliottia_amnigena_S31_bc31__testmultiplegenomes.RAST.CDS.6338 or Lelliottia_amnigena_S31_bc31__testmultiplegenomes.RAST.CDS.6393 or Lelliottia_amnigena_S31_bc31__testmultiplegenomes.RAST.CDS.6342 or Lelliottia_amnigena_S31_bc31__testmultiplegenomes.RAST.CDS.6394 or Lelliottia_amnigena_S31_bc31__testmultiplegenomes.RAST.CDS.6392) and (Lelliottia_amnigena_S31_bc31__testmultiplegenomes.RAST.CDS.6389 or Lelliottia_amnigena_S31_bc31__testmultiplegenomes.RAST.CDS.6388 or Lelliottia_amnigena_S31_bc31__testmultiplegenomes.RAST.CDS.6346 or Lelliottia_amnigena_S31_bc31__testmultiplegenomes.RAST.CDS.6345) and (Lelliottia_amnigena_S31_bc31__testmultiplegenomes.RAST.CDS.6396 or Lelliottia_amnigena_S31_bc31__testmultiplegenomes.RAST.CDS.6337)) or Lelliottia_amnigena_S31_bc31__testmultiplegenomes.RAST.CDS.2463 or (Lelliottia_amnigena_S31_bc31__testmultiplegenomes.RAST.CDS.7049 or Lelliottia_amnigena_S31_bc31__testmultiplegenomes.RAST.CDS.7048) or (Lelliottia_amnigena_S31_bc31__testmultiplegenomes.RAST.CDS.7052 or Lelliottia_amnigena_S31_bc31__testmultiplegenomes.RAST.CDS.7050 or Lelliottia_amnigena_S31_bc31__testmultiplegenomes.RAST.CDS.7051).
- ATP + CO2 + NH3 <=> ADP + 2 H+ + Carbamoylphosphate in the cytosol_0. ATP:carbamate phosphotransferase (EC 2.7.2.2), encoded by Lelliottia_amnigena_S31_bc31__testmultiplegenomes.RAST.CDS.1349.
- H2O + ATP => PPi + AMP + 2 H+ in the cytosol_0. ATP diphosphohydrolase diphosphate forming (EC 3.6.1.8), encoded by Lelliottia_amnigena_S31_bc31__testmultiplegenomes.RAST.CDS.3690 or (Lelliottia_amnigena_S31_bc31__testmultiplegenomes.RAST.CDS.5804 or Lelliottia_amnigena_S31_bc31__testmultiplegenomes.RAST.CDS.5805).
- H2O + 5-Hydroxyisourate => H+ + 5-Hydroxy-2-oxo-4-ureido-2,5-dihydro-1H-imidazole-5-carboxylate in the cytosol_0. 5-Hydroxyisourate amidohydrolase (EC 3.5.2.17), encoded by Lelliottia_amnigena_S31_bc31__testmultiplegenomes.RAST.CDS.2046.
- 5-Hydroxy-2-oxo-4-ureido-2,5-dihydro-1H-imidazole-5-carboxylate => CO2 + (R)-Allantoin in the cytosol_0. rxn04457, encoded by unknown gene.
- ATP + dIDP <=> ADP + dITP in the cytosol_0. ATP dIDP phosphotransferase (EC 2.7.4.6), encoded by Lelliottia_amnigena_S31_bc31__testmultiplegenomes.RAST.CDS.6725 or Lelliottia_amnigena_S31_bc31__testmultiplegenomes.RAST.CDS.6724.
- H2O + dITP => PPi + 2 H+ + dIMP in the cytosol_0. 2'-Deoxyinosine-5'-triphosphate pyrophosphohydrolase (EC 3.6.1.-, 3.6.1.19), encoded by Lelliottia_amnigena_S31_bc31__testmultiplegenomes.RAST.CDS.3480.
- ATP + trdrd => H2O + dATP + trdox in the cytosol_0. 2 Deoxyadenosine 5 triphosphate oxydized thioredoxin 2 oxidoreductase (EC 1.17.4.2), encoded by Lelliottia_amnigena_S31_bc31__testmultiplegenomes.RAST.CDS.1385 or Lelliottia_amnigena_S31_bc31__testmultiplegenomes.RAST.CDS.1386 or Lelliottia_amnigena_S31_bc31__testmultiplegenomes.RAST.CDS.1384 or Lelliottia_amnigena_S31_bc31__testmultiplegenomes.RAST.CDS.1383.
- H2O + ITP => PPi + 2 H+ + IMP in the cytosol_0. Inosine 5'-triphosphate pyrophosphohydrolase (EC 3.6.1.-, 3.6.1.19, 3.6.1.8), encoded by Lelliottia_amnigena_S31_bc31__testmultiplegenomes.RAST.CDS.3480.
- ATP + IDP <=> ADP + ITP in the cytosol_0. ATP IDP phosphotransferase (EC 2.7.4.6), encoded by Lelliottia_amnigena_S31_bc31__testmultiplegenomes.RAST.CDS.6724 or Lelliottia_amnigena_S31_bc31__testmultiplegenomes.RAST.CDS.6725.
- H2O + ITP => Phosphate + H+ + IDP in the cytosol_0. ITP phosphohydrolase (EC 3.6.1.-, 3.6.1.15, 3.6.1.5), encoded by Lelliottia_amnigena_S31_bc31__testmultiplegenomes.RAST.CDS.1151 or Lelliottia_amnigena_S31_bc31__testmultiplegenomes.RAST.CDS.1152.

Genes: Lelliottia_amnigena_S31_bc31__testmultiplegenomes.RAST.CDS.466, Lelliottia_amnigena_S31_bc31__testmultiplegenomes.RAST.CDS.3709, Lelliottia_amnigena_S31_bc31__testmultiplegenomes.RAST.CDS.3710, Lelliottia_amnigena_S31_bc31__testmultiplegenomes.RAST.CDS.910, Lelliottia_amnigena_S31_bc31__testmultiplegenomes.RAST.CDS.4453, Lelliottia_amnigena_S31_bc31__testmultiplegenomes.RAST.CDS.1177, Lelliottia_amnigena_S31_bc31__testmultiplegenomes.RAST.CDS.4289, Lelliottia_amnigena_S31_bc31__testmultiplegenomes.RAST.CDS.4290, Lelliottia_amnigena_S31_bc31__testmultiplegenomes.RAST.CDS.481, Lelliottia_amnigena_S31_bc31__testmultiplegenomes.RAST.CDS.483, Lelliottia_amnigena_S31_bc31__testmultiplegenomes.RAST.CDS.480, Lelliottia_amnigena_S31_bc31__testmultiplegenomes.RAST.CDS.482, Lelliottia_amnigena_S31_bc31__testmultiplegenomes.RAST.CDS.3480, Lelliottia_amnigena_S31_bc31__testmultiplegenomes.RAST.CDS.3294, Lelliottia_amnigena_S31_bc31__testmultiplegenomes.RAST.CDS.3711, Lelliottia_amnigena_S31_bc31__testmultiplegenomes.RAST.CDS.1996, Lelliottia_amnigena_S31_bc31__testmultiplegenomes.RAST.CDS.1995, Lelliottia_amnigena_S31_bc31__testmultiplegenomes.RAST.CDS.1994, Lelliottia_amnigena_S31_bc31__testmultiplegenomes.RAST.CDS.951, Lelliottia_amnigena_S31_bc31__testmultiplegenomes.RAST.CDS.3720, Lelliottia_amnigena_S31_bc31__testmultiplegenomes.RAST.CDS.5866, Lelliottia_amnigena_S31_bc31__testmultiplegenomes.RAST.CDS.454, Lelliottia_amnigena_S31_bc31__testmultiplegenomes.RAST.CDS.5865, Lelliottia_amnigena_S31_bc31__testmultiplegenomes.RAST.CDS.5864, Lelliottia_amnigena_S31_bc31__testmultiplegenomes.RAST.CDS.456, Lelliottia_amnigena_S31_bc31__testmultiplegenomes.RAST.CDS.458, Lelliottia_amnigena_S31_bc31__testmultiplegenomes.RAST.CDS.455, Lelliottia_amnigena_S31_bc31__testmultiplegenomes.RAST.CDS.5863, Lelliottia_amnigena_S31_bc31__testmultiplegenomes.RAST.CDS.2459, Lelliottia_amnigena_S31_bc31__testmultiplegenomes.RAST.CDS.2458, Lelliottia_amnigena_S31_bc31__testmultiplegenomes.RAST.CDS.6750, Lelliottia_amnigena_S31_bc31__testmultiplegenomes.RAST.CDS.7437, Lelliottia_amnigena_S31_bc31__testmultiplegenomes.RAST.CDS.7438, Lelliottia_amnigena_S31_bc31__testmultiplegenomes.RAST.CDS.7436, Lelliottia_amnigena_S31_bc31__testmultiplegenomes.RAST.CDS.3968, Lelliottia_amnigena_S31_bc31__testmultiplegenomes.RAST.CDS.7779, Lelliottia_amnigena_S31_bc31__testmultiplegenomes.RAST.CDS.6741, Lelliottia_amnigena_S31_bc31__testmultiplegenomes.RAST.CDS.6740, Lelliottia_amnigena_S31_bc31__testmultiplegenomes.RAST.CDS.1383, Lelliottia_amnigena_S31_bc31__testmultiplegenomes.RAST.CDS.1386, Lelliottia_amnigena_S31_bc31__testmultiplegenomes.RAST.CDS.1384, Lelliottia_amnigena_S31_bc31__testmultiplegenomes.RAST.CDS.1385, Lelliottia_amnigena_S31_bc31__testmultiplegenomes.RAST.CDS.6948, Lelliottia_amnigena_S31_bc31__testmultiplegenomes.RAST.CDS.6947, Lelliottia_amnigena_S31_bc31__testmultiplegenomes.RAST.CDS.6725, Lelliottia_amnigena_S31_bc31__testmultiplegenomes.RAST.CDS.6724, Lelliottia_amnigena_S31_bc31__testmultiplegenomes.RAST.CDS.101, Lelliottia_amnigena_S31_bc31__testmultiplegenomes.RAST.CDS.2787, Lelliottia_amnigena_S31_bc31__testmultiplegenomes.RAST.CDS.1503, Lelliottia_amnigena_S31_bc31__testmultiplegenomes.RAST.CDS.868, Lelliottia_amnigena_S31_bc31__testmultiplegenomes.RAST.CDS.869, Lelliottia_amnigena_S31_bc31__testmultiplegenomes.RAST.CDS.1063, Lelliottia_amnigena_S31_bc31__testmultiplegenomes.RAST.CDS.1062, Lelliottia_amnigena_S31_bc31__testmultiplegenomes.RAST.CDS.1992, Lelliottia_amnigena_S31_bc31__testmultiplegenomes.RAST.CDS.745, Lelliottia_amnigena_S31_bc31__testmultiplegenomes.RAST.CDS.6773, Lelliottia_amnigena_S31_bc31__testmultiplegenomes.RAST.CDS.1921, Lelliottia_amnigena_S31_bc31__testmultiplegenomes.RAST.CDS.1922, Lelliottia_amnigena_S31_bc31__testmultiplegenomes.RAST.CDS.1743, Lelliottia_amnigena_S31_bc31__testmultiplegenomes.RAST.CDS.1744, Lelliottia_amnigena_S31_bc31__testmultiplegenomes.RAST.CDS.1742, Lelliottia_amnigena_S31_bc31__testmultiplegenomes.RAST.CDS.402, Lelliottia_amnigena_S31_bc31__testmultiplegenomes.RAST.CDS.401, Lelliottia_amnigena_S31_bc31__testmultiplegenomes.RAST.CDS.3292, Lelliottia_amnigena_S31_bc31__testmultiplegenomes.RAST.CDS.1745, Lelliottia_amnigena_S31_bc31__testmultiplegenomes.RAST.CDS.1746, Lelliottia_amnigena_S31_bc31__testmultiplegenomes.RAST.CDS.1747, Lelliottia_amnigena_S31_bc31__testmultiplegenomes.RAST.CDS.6340, Lelliottia_amnigena_S31_bc31__testmultiplegenomes.RAST.CDS.6394, Lelliottia_amnigena_S31_bc31__testmultiplegenomes.RAST.CDS.6392, Lelliottia_amnigena_S31_bc31__testmultiplegenomes.RAST.CDS.6338, Lelliottia_amnigena_S31_bc31__testmultiplegenomes.RAST.CDS.6393, Lelliottia_amnigena_S31_bc31__testmultiplegenomes.RAST.CDS.6342, Lelliottia_amnigena_S31_bc31__testmultiplegenomes.RAST.CDS.6390, Lelliottia_amnigena_S31_bc31__testmultiplegenomes.RAST.CDS.6395, Lelliottia_amnigena_S31_bc31__testmultiplegenomes.RAST.CDS.6341, Lelliottia_amnigena_S31_bc31__testmultiplegenomes.RAST.CDS.6343, Lelliottia_amnigena_S31_bc31__testmultiplegenomes.RAST.CDS.6339, Lelliottia_amnigena_S31_bc31__testmultiplegenomes.RAST.CDS.6391, Lelliottia_amnigena_S31_bc31__testmultiplegenomes.RAST.CDS.6346, Lelliottia_amnigena_S31_bc31__testmultiplegenomes.RAST.CDS.6345, Lelliottia_amnigena_S31_bc31__testmultiplegenomes.RAST.CDS.6388, Lelliottia_amnigena_S31_bc31__testmultiplegenomes.RAST.CDS.6389, Lelliottia_amnigena_S31_bc31__testmultiplegenomes.RAST.CDS.6337, Lelliottia_amnigena_S31_bc31__testmultiplegenomes.RAST.CDS.6396, Lelliottia_amnigena_S31_bc31__testmultiplegenomes.RAST.CDS.7048, Lelliottia_amnigena_S31_bc31__testmultiplegenomes.RAST.CDS.7049, Lelliottia_amnigena_S31_bc31__testmultiplegenomes.RAST.CDS.7051, Lelliottia_amnigena_S31_bc31__testmultiplegenomes.RAST.CDS.7052, Lelliottia_amnigena_S31_bc31__testmultiplegenomes.RAST.CDS.7050, Lelliottia_amnigena_S31_bc31__testmultiplegenomes.RAST.CDS.464, Lelliottia_amnigena_S31_bc31__testmultiplegenomes.RAST.CDS.463, Lelliottia_amnigena_S31_bc31__testmultiplegenomes.RAST.CDS.3689, Lelliottia_amnigena_S31_bc31__testmultiplegenomes.RAST.CDS.3688, Lelliottia_amnigena_S31_bc31__testmultiplegenomes.RAST.CDS.2491, Lelliottia_amnigena_S31_bc31__testmultiplegenomes.RAST.CDS.3264, Lelliottia_amnigena_S31_bc31__testmultiplegenomes.RAST.CDS.3266, Lelliottia_amnigena_S31_bc31__testmultiplegenomes.RAST.CDS.3265, Lelliottia_amnigena_S31_bc31__testmultiplegenomes.RAST.CDS.3263, Lelliottia_amnigena_S31_bc31__testmultiplegenomes.RAST.CDS.3271, Lelliottia_amnigena_S31_bc31__testmultiplegenomes.RAST.CDS.3272, Lelliottia_amnigena_S31_bc31__testmultiplegenomes.RAST.CDS.3268, Lelliottia_amnigena_S31_bc31__testmultiplegenomes.RAST.CDS.3267, Lelliottia_amnigena_S31_bc31__testmultiplegenomes.RAST.CDS.3269, Lelliottia_amnigena_S31_bc31__testmultiplegenomes.RAST.CDS.3270, Lelliottia_amnigena_S31_bc31__testmultiplegenomes.RAST.CDS.6754, Lelliottia_amnigena_S31_bc31__testmultiplegenomes.RAST.CDS.6753, Lelliottia_amnigena_S31_bc31__testmultiplegenomes.RAST.CDS.1452, Lelliottia_amnigena_S31_bc31__testmultiplegenomes.RAST.CDS.6739, Lelliottia_amnigena_S31_bc31__testmultiplegenomes.RAST.CDS.1529, Lelliottia_amnigena_S31_bc31__testmultiplegenomes.RAST.CDS.1530, Lelliottia_amnigena_S31_bc31__testmultiplegenomes.RAST.CDS.3690, Lelliottia_amnigena_S31_bc31__testmultiplegenomes.RAST.CDS.6673, Lelliottia_amnigena_S31_bc31__testmultiplegenomes.RAST.CDS.6674, Lelliottia_amnigena_S31_bc31__testmultiplegenomes.RAST.CDS.6672, Lelliottia_amnigena_S31_bc31__testmultiplegenomes.RAST.CDS.6675, Lelliottia_amnigena_S31_bc31__testmultiplegenomes.RAST.CDS.1151, Lelliottia_amnigena_S31_bc31__testmultiplegenomes.RAST.CDS.1152, Lelliottia_amnigena_S31_bc31__testmultiplegenomes.RAST.CDS.2463, Lelliottia_amnigena_S31_bc31__testmultiplegenomes.RAST.CDS.1349, Lelliottia_amnigena_S31_bc31__testmultiplegenomes.RAST.CDS.5804, Lelliottia_amnigena_S31_bc31__testmultiplegenomes.RAST.CDS.5805, Lelliottia_amnigena_S31_bc31__testmultiplegenomes.RAST.CDS.2046, Lelliottia_amnigena_S31_bc31__testmultiplegenomes.RAST.CDS.2627, Lelliottia_amnigena_S31_bc31__testmultiplegenomes.RAST.CDS.2629, Lelliottia_amnigena_S31_bc31__testmultiplegenomes.RAST.CDS.2628, Lelliottia_amnigena_S31_bc31__testmultiplegenomes.RAST.CDS.404, Lelliottia_amnigena_S31_bc31__testmultiplegenomes.RAST.CDS.403, Lelliottia_amnigena_S31_bc31__testmultiplegenomes.RAST.CDS.405, Lelliottia_amnigena_S31_bc31__testmultiplegenomes.RAST.CDS.6752, Lelliottia_amnigena_S31_bc31__testmultiplegenomes.RAST.CDS.3863, Lelliottia_amnigena_S31_bc31__testmultiplegenomes.RAST.CDS.3864